Acetoin degradation in Desulfuromonas acetoxidans DSM 684

Class: Ketone degradation. Proteins placed by automatic annotation (unreviewed entries).

Other members. Genes: Dace_2202 (Q1K0N9)
